Organism: Hordeum vulgare
Source: MapMan bin assignment (PLAZA 5.0)

Genes assigned to this bin (1):
- Horvu_MOREX_3H01G507600

MapMan bin: Cytoskeleton organisation > microtubular network > microtubule Tubulin heterodimer formation > Augmin gamma-Tubulin Ring Complex recruiting complex > component AUG7
Identifier: 20.1.2.2.7
Parent bin: Cytoskeleton organisation > microtubular network > microtubule Tubulin heterodimer formation > Augmin gamma-Tubulin Ring Complex recruiting complex
